Target: Zscan30
Organism: Rattus norvegicus (translated from human by orthology)
Evidence: text mining, prediction, high-throughput screens or automatic expansion of pathway diagrams; not curated as such by hand
Identifier: A0A8I6AI83

Text-mined or predicted regulation:
1. Transcription factors without a cited paper, each regulates transcription of Zscan30: Nrif1 [ReMap, DoRothEA confidence D]; Sp2 [ENCODE-proximal]